Fatty Acid Metabolism in Cellvibrio japonicus Ueda107
Subsystem of EMBL GEMs Cellvibrio japonicus Ueda107, a genome-scale metabolic model of Cellvibrio japonicus Ueda107. It holds 5 reactions and 4 genes.
The model file names no subsystems; reactions are grouped by the subsystem or pathway that their identifiers have in BiGG, VMH, KEGG or MetaCyc, so a group may be only a fragment of its pathway.

1. Fatty acid oxidation (tetradecanoate) (FAO1)
   ATP + 7 CoA + 6 FAD + 6 H2O + 6 NAD+ + Tetradecanoate (n-C14:0) -> 7 Acetyl-CoA + AMP + 6 FADH2 + 6 H+ + 6 NADH + Diphosphate  (cytosol)
   Genes: WP_012486723.1 and WP_012487315.1 and WP_012489035.1 and WP_041551329.1

2. Fatty acid oxidation (n-C16:0) (FAO2)
   ATP + 8 CoA + 7 FAD + 7 H2O + Hexadecanoate (n-C16:0) + 7 NAD+ -> 8 Acetyl-CoA + AMP + 7 FADH2 + 7 H+ + 7 NADH + Diphosphate  (cytosol)
   Genes: WP_012486723.1 and WP_012487315.1 and WP_012489035.1 and WP_041551329.1

3. Fatty acid oxidation (octadecanoate) (FAO3)
   ATP + 9 CoA + 8 FAD + 8 H2O + 8 NAD+ + Octadecanoate (n-C18:0) -> 9 Acetyl-CoA + AMP + 8 FADH2 + 8 H+ + 8 NADH + Diphosphate  (cytosol)
   Genes: WP_012486723.1 and WP_012487315.1 and WP_012489035.1 and WP_041551329.1

4. FAS200
   3 H+ + Malonyl-CoA + 2 NADPH + Octadecanoate (n-C18:0) -> CO2 + CoA + H2O + 2 NADP+ + Arachidic acid  (cytosol)

5. PLCD
   H2O + Phosphatidyl 1D myo inositol -> 1,2-Diacyl-sn-glycerol (dihexadecanoyl, n-C16:0) + H+ + 1D-myo-Inositol 1-phosphate  (cytosol)

Genes: WP_012486723.1, WP_012487315.1, WP_012489035.1, WP_041551329.1